MapMan bin: Lipid metabolism > lipid trafficking > peroxisomal fatty acid transporter (PXA1)
Species: Lupinus albus
Database: MapMan bin assignment (PLAZA 5.0)
Identifier: 5.8.4
Parent bin: Lipid metabolism > lipid trafficking

Genes assigned to this bin (4):
Lalb_Chr08g0231091 Lalb_Chr08g0231101 Lalb_Chr11g0075361 Lalb_Chr23g0277341
